# Starch and sucrose metabolism - Trichlorobacter lovleyi
KEGG pathway glo00500
Organism: Trichlorobacter lovleyi (Prokaryotes > Bacteria > Thermodesulfobacteriota > Trichlorobacter)
Genes are placed on KEGG's reference pathway by orthology. The organism may not use every step.
Class: Metabolism > Carbohydrate metabolism

Glycogen biosynthesis, glucose-1P => glycogen/starch (module M00854, partly present):
1) D-Glucose 1-phosphate => UDP-glucose. UTP + D-Glucose 1-phosphate <=> Diphosphate + UDP-glucose (R00289, EC 2.7.7.9). Catalysed by UTP--glucose-1-phosphate uridylyltransferase: Glov_0507.
2) UDP-glucose => Amylose. Reaction R00292. No gene is listed for this step.
3) From the substrate of step 1: D-Glucose 1-phosphate => ADP-glucose. ATP + D-Glucose 1-phosphate <=> Diphosphate + ADP-glucose (R00948, EC 2.7.7.27). Catalysed by glucose-1-phosphate adenylyltransferase: Glov_1543.
4) ADP-glucose => Amylose. ADP-glucose + Amylose <=> ADP + Amylose (R02421, EC 2.4.1.21). Catalysed by starch synthase: Glov_0388.
5) Amylose => Starch. Reaction R02110. No gene is listed for this step.

Further reactions:
  Starch => D-Glucose 1-phosphate. Starch + Orthophosphate <=> Amylose + D-Glucose 1-phosphate (R02111, EC 2.4.1.1). Catalysed by glycogen phosphorylase: Glov_2508, Glov_3322; 4-alpha-glucanotransferase: Glov_2041.
  D-Glucose 1-phosphate => CDP-glucose. CTP + D-Glucose 1-phosphate <=> Diphosphate + CDP-glucose (R00956, EC 2.7.7.33). Catalysed by glucose-1-phosphate cytidylyltransferase: Glov_0782.
  D-Glucose => D-Glucose 6-phosphate. ATP + D-Glucose <=> ADP + D-Glucose 6-phosphate (R00299, EC 2.7.1.2). Catalysed by glucokinase: Glov_1263.
  D-Glucose 6-phosphate <=> D-Fructose 6-phosphate (R00771, EC 5.3.1.9). Catalysed by glucose-6-phosphate isomerase: Glov_2020.
  UDP-glucose + D-Glucose 6-phosphate => alpha,alpha'-Trehalose 6-phosphate. UDP-glucose + alpha-D-Glucose 6-phosphate <=> UDP + alpha,alpha'-Trehalose 6-phosphate (R02737, EC 2.4.1.15). Catalysed by trehalose 6-phosphate synthase: Glov_1811.
  alpha,alpha'-Trehalose 6-phosphate => alpha,alpha-Trehalose. alpha,alpha'-Trehalose 6-phosphate + H2O <=> alpha,alpha-Trehalose + Orthophosphate (R02778, EC 3.1.3.12). Catalysed by trehalose 6-phosphate phosphatase: Glov_1808.
  Starch <=> Dextrin + Maltose (R02112, EC 3.2.1.1). Catalysed by alpha-amylase: Glov_3095.
  Maltose => D-Glucose + Amylose. Amylose + n D-Glucose <=> n Maltose (R05196, EC 2.4.1.25). Catalysed by 4-alpha-glucanotransferase: Glov_2041.
  Maltodextrin => Maltose. Maltodextrin + H2O <=> Maltose (R11262, EC 3.2.1.1). Catalysed by alpha-amylase: Glov_3095.
